Organism: Eucalyptus grandis
Source: MapMan bin assignment (MapMan 3, Phytozome 201)

Genes assigned to this bin (27):
EUGRSUZ_C02494, EUGRSUZ_H00608, LOC104421650, XM_030628534.1, LOC104456407, LOC104437953, LOC104427319, LOC104421646, LOC104456403, LOC104456404, LOC104437523, LOC104423509, EUGRSUZ_D00966, LOC104423634, LOC104421647, LOC104419397, XM_030637780.1, EUGRSUZ_E00062, LOC104456406, LOC104421651, LOC104421649, EUGRSUZ_J00917, LOC104443366, LOC104443368, LOC104456405,
LOC104421644, EUGRSUZ_J00918

MapMan bin: transport > cyclic nucleotide or calcium regulated channels
Identifier: 34.22
Parent bin: transport
